AMP biosynthesis via de novo pathway in Natranaeroarchaeum sulfidigenes

Class: Purine metabolism. Proteins placed by automatic annotation (unreviewed entries).

Sub-pathway: AMP from IMP
Step 1 of 2: adenylosuccinate synthase (EC 6.3.4.4). Genes: purA (AArcS_0658, A0A897MUH2)
  IMP + L-aspartate + GTP = N(6)-(1,2-dicarboxyethyl)-AMP + GDP + phosphate + 2 H(+) [RHEA:15753]
Step 2 of 2: adenylosuccinate lyase (EC 4.3.2.2). Genes: purB (AArcS_2302, A0A897MX62)
  (2S)-2-[5-amino-1-(5-phospho-beta-D-ribosyl)imidazole-4-carboxamido]succinate = 5-amino-1-(5-phospho-beta-D-ribosyl)imidazole-4-carboxamide + fumarate [RHEA:23920]
  N(6)-(1,2-dicarboxyethyl)-AMP = fumarate + AMP [RHEA:16853]
